EMBL GEMs Ornithinimicrobium pekingense DSM 21552: Phosphate and sulfur
Organism: Ornithinimicrobium pekingense DSM 21552
3 reactions and 1 gene.
The model file names no subsystems; reactions are grouped by the subsystem or pathway that their identifiers have in BiGG, VMH, KEGG or MetaCyc, so a group may be only a fragment of its pathway.

reaction | equation | compartment | EC | gene rule | PMID
FDMO_1: FmnRD dependent monooxygenase  methanesulfonate | Methanesulfonate + O2 + Flavin mononucleotide reduced => Formaldehyde + FMN + H+ + H2O + Sulfite | cytosol | - | WP_022922157.1 | -
SULR_1: Sulfite reductase  NADPH2 | 4 H+ + 3 Nicotinamide adenine dinucleotide phosphate - reduced + Sulfite => 3 H2O + Hydrogen sulfide + 3 Nicotinamide adenine dinucleotide phosphate | cytosol | 1.8.1.2 | - | -
FDMO4_1: FMN dependent monooxygenase  taurine | O2 + Taurine + Flavin mononucleotide reduced => FMN + H+ + H2O + Sulfite + Aminoacetaldehyde | cytosol | - | WP_022922157.1 | -